# Porphyrin metabolism - Nostoc sphaeroides
KEGG pathway nsh00860
Organism: Nostoc sphaeroides (Prokaryotes > Bacteria > Cyanobacteriota > Nostoc)
Projected from a reference pathway through KEGG orthologs, so not all of it need apply to this organism.
Class: Metabolism > Metabolism of cofactors and vitamins

## Heme biosynthesis, plants and bacteria, glutamate => heme (module M00121, complete in this genome)
(1) L-Glutamate => L-Glutamyl-tRNA(Glu). tRNA(Glu) + L-Glutamate + ATP <=> L-Glutamyl-tRNA(Glu) + Diphosphate + AMP (R05578, EC 6.1.1.17). Catalysed by glutamyl-tRNA synthetase: GXM_04183.
(2) L-Glutamyl-tRNA(Glu) => (S)-4-Amino-5-oxopentanoate. L-Glutamyl-tRNA(Glu) + NADPH + H+ <=> (S)-4-Amino-5-oxopentanoate + tRNA(Glu) + NADP+ (R04109, EC 1.2.1.70). Catalysed by glutamyl-tRNA reductase: GXM_03112.
(3) (S)-4-Amino-5-oxopentanoate => 5-Aminolevulinate. 5-Aminolevulinate <=> (S)-4-Amino-5-oxopentanoate (R02272, EC 5.4.3.8). Catalysed by glutamate-1-semialdehyde 2,1-aminomutase: GXM_00307.
(4) 5-Aminolevulinate => Porphobilinogen. 2 5-Aminolevulinate <=> Porphobilinogen + 2 H2O (R00036, EC 4.2.1.24). Catalysed by porphobilinogen synthase: GXM_08757, GXM_03002.
(5) Porphobilinogen => Hydroxymethylbilane. 4 Porphobilinogen + H2O <=> Hydroxymethylbilane + 4 Ammonia (R00084, EC 2.5.1.61). Catalysed by hydroxymethylbilane synthase: GXM_02945.
(6) Hydroxymethylbilane => Uroporphyrinogen III. Hydroxymethylbilane <=> Uroporphyrinogen III + H2O (R03165, EC 4.2.1.75). Catalysed by uroporphyrinogen III methyltransferase / synthase: GXM_00465.
(7) Uroporphyrinogen III => Coproporphyrinogen III. Uroporphyrinogen III <=> Coproporphyrinogen III + 4 CO2 (R03197, EC 4.1.1.37). Catalysed by uroporphyrinogen decarboxylase: GXM_02749.
(8) Coproporphyrinogen III => Protoporphyrinogen IX. Coproporphyrinogen III + Oxygen <=> Protoporphyrinogen IX + 2 CO2 + 2 H2O (R03220, EC 1.3.3.3). Catalysed by coproporphyrinogen III oxidase: GXM_00163, GXM_02366, GXM_08167. Alternatively: Coproporphyrinogen III + 2 S-Adenosyl-L-methionine <=> Protoporphyrinogen IX + 2 CO2 + 2 L-Methionine + 2 5'-Deoxyadenosine (R06895, EC 1.3.98.3). Catalysed by oxygen-independent coproporphyrinogen III oxidase: GXM_03217.
(9) Protoporphyrinogen IX => Protoporphyrin. Protoporphyrinogen IX + 3 Acceptor <=> Protoporphyrin + 3 Reduced acceptor (R12605, EC 1.3.99.-). Catalysed by protoporphyrinogen IX oxidase: GXM_02725.
(10) Protoporphyrin => Heme. Protoporphyrin + Fe2+ <=> Heme + 2 H+ (R00310, EC 4.98.1.1). Catalysed by protoporphyrin/coproporphyrin ferrochelatase: GXM_01334, GXM_04123.

## Cobalamin biosynthesis, anaerobic, uroporphyrinogen III => sirohydrochlorin => cobyrinate a,c-diamide (module M00924, partly present)
(1) Uroporphyrinogen III => Precorrin 2. 2 S-Adenosyl-L-methionine + Uroporphyrinogen III <=> 2 S-Adenosyl-L-homocysteine + Precorrin 2 (R03194, EC 2.1.1.107). Catalysed by uroporphyrin-III C-methyltransferase: GXM_00457; uroporphyrinogen III methyltransferase / synthase: GXM_00465.
(2) Precorrin 2 => Sirohydrochlorin. Reaction R03947. No gene is listed for this step.
(3) Sirohydrochlorin => Cobalt-sirohydrochlorin. Sirohydrochlorin + Cobalt ion <=> Cobalt-sirohydrochlorin + 2 H+ (R05807, EC 4.99.1.3). Catalysed by sirohydrochlorin cobaltochelatase: GXM_00456.
(4) Cobalt-sirohydrochlorin => Cobalt-factor III. Cobalt-sirohydrochlorin + S-Adenosyl-L-methionine <=> Cobalt-factor III + S-Adenosyl-L-homocysteine (R05808, EC 2.1.1.151). Catalysed by precorrin-2/cobalt-factor-2 C20-methyltransferase: GXM_05956.
(5) Cobalt-factor III => Cobalt-precorrin 4. S-Adenosyl-L-methionine + Cobalt-factor III + Reduced acceptor <=> S-Adenosyl-L-homocysteine + Cobalt-precorrin 4 + Acceptor (R11580, EC 2.1.1.272). Catalysed by cobalt-precorrin 5A hydrolase / cobalt-factor III methyltransferase / precorrin-3B C17-methyltransferase: GXM_00529.
(6) Cobalt-precorrin 4 => Cobalt-precorrin 5A. Cobalt-precorrin 4 + S-Adenosyl-L-methionine <=> Cobalt-precorrin 5A + S-Adenosyl-L-homocysteine (R05810, EC 2.1.1.271). Catalysed by precorrin-4/cobalt-precorrin-4 C11-methyltransferase: GXM_03152.
(7) Cobalt-precorrin 5A => Cobalt-precorrin 5B. Cobalt-precorrin 5A + H2O <=> Cobalt-precorrin 5B + Acetaldehyde (R07772, EC 3.7.1.12). Catalysed by cobalt-precorrin 5A hydrolase: GXM_05835; cobalt-precorrin 5A hydrolase / cobalt-factor III methyltransferase / precorrin-3B C17-methyltransferase: GXM_00529.
(8) Cobalt-precorrin 5B => Cobalt-precorrin 6. Cobalt-precorrin 5B + S-Adenosyl-L-methionine <=> Cobalt-precorrin 6 + S-Adenosyl-L-homocysteine (R07773, EC 2.1.1.195). Catalysed by cobalt-precorrin-5B (C1)-methyltransferase: GXM_01944.
(9) Cobalt-precorrin 6 => Cobalt-dihydro-precorrin 6. Cobalt-precorrin 6 + NADH + H+ <=> Cobalt-dihydro-precorrin 6 + NAD+ (R05812, EC 1.3.1.106). Catalysed by precorrin-6A/cobalt-precorrin-6A reductase: GXM_00520.
(10) Cobalt-dihydro-precorrin 6 => Cobalt-precorrin 7. Cobalt-dihydro-precorrin 6 + S-Adenosyl-L-methionine <=> Cobalt-precorrin 7 + S-Adenosyl-L-homocysteine + CO2 (R07774, EC 2.1.1.196). Catalysed by precorrin-6B C5,15-methyltransferase / cobalt-precorrin-6B C5,C15-methyltransferase: GXM_01654; cobalt-precorrin-6B (C15)-methyltransferase: GXM_03829.
(11) Cobalt-precorrin 7 => Cobalt-precorrin 8. Cobalt-precorrin 7 + S-Adenosyl-L-methionine <=> Cobalt-precorrin 8 + S-Adenosyl-L-homocysteine (R07775, EC 2.1.1.289). Catalysed by precorrin-6B C5,15-methyltransferase / cobalt-precorrin-6B C5,C15-methyltransferase: GXM_01654.
(12) Cobalt-precorrin 8 <=> Cobyrinate (R05814, EC 5.4.99.60). Catalysed by precorrin-8X/cobalt-precorrin-8 methylmutase: GXM_05955, GXM_05856, GXM_04234.
(13) Cobyrinate => Cob(II)yrinate a,c diamide. Cobyrinate + 2 L-Glutamine + 2 ATP + 2 H2O <=> Cob(II)yrinate a,c diamide + 2 L-Glutamate + 2 ADP + 2 Orthophosphate (R05815, EC 6.3.5.11). Catalysed by cobyrinic acid a,c-diamide synthase: GXM_05790.

## Cobalamin biosynthesis, aerobic, uroporphyrinogen III => precorrin 2 => cobyrinate a,c-diamide (module M00925, partly present)
(1) Uroporphyrinogen III => Precorrin 2. Reaction R03194 (GXM_00457, GXM_00465), as in step 1 of module M00924.
(2) Precorrin 2 => Precorrin 3A. S-Adenosyl-L-methionine + Precorrin 2 <=> S-Adenosyl-L-homocysteine + Precorrin 3A + H+ (R03948, EC 2.1.1.130). Catalysed by precorrin-2/cobalt-factor-2 C20-methyltransferase: GXM_05956.
(3) Precorrin 3A => Precorrin 3B. Reaction R05217. No gene is listed for this step.
(4) Precorrin 3B => Precorrin 4. S-Adenosyl-L-methionine + Precorrin 3B <=> S-Adenosyl-L-homocysteine + Precorrin 4 (R05180, EC 2.1.1.131). Catalysed by cobalt-precorrin 5A hydrolase / cobalt-factor III methyltransferase / precorrin-3B C17-methyltransferase: GXM_00529.
(5) Precorrin 4 => Precorrin 5. S-Adenosyl-L-methionine + Precorrin 4 <=> S-Adenosyl-L-homocysteine + Precorrin 5 (R05181, EC 2.1.1.133). Catalysed by precorrin-4/cobalt-precorrin-4 C11-methyltransferase: GXM_03152.
(6) Precorrin 5 => Precorrin 6X. Reaction R05219. No gene is listed for this step.
(7) Precorrin 6X => Precorrin 6Y. Precorrin 6Y + NADP+ <=> Precorrin 6X + NADPH + H+ (R05150, EC 1.3.1.54). Catalysed by precorrin-6A/cobalt-precorrin-6A reductase: GXM_00520.
(8) Precorrin 6Y => Precorrin 8X. 2 S-Adenosyl-L-methionine + Precorrin 6Y <=> 2 S-Adenosyl-L-homocysteine + Precorrin 8X + CO2 (R05149, EC 2.1.1.132). Catalysed by precorrin-6B C5,15-methyltransferase / cobalt-precorrin-6B C5,C15-methyltransferase: GXM_01654.
(9) Precorrin 8X <=> Hydrogenobyrinate (R05177, EC 5.4.99.61). Catalysed by precorrin-8X/cobalt-precorrin-8 methylmutase: GXM_05955, GXM_05856, GXM_04234.
(10) Hydrogenobyrinate => Hydrogenobyrinate a,c diamide. Hydrogenobyrinate + 2 L-Glutamine + 2 ATP + 2 H2O <=> Hydrogenobyrinate a,c diamide + 2 Orthophosphate + 2 L-Glutamate + 2 ADP (R05224, EC 6.3.5.9). Catalysed by cobyrinic acid a,c-diamide synthase: GXM_05790.
(11) Hydrogenobyrinate a,c diamide => Cob(II)yrinate a,c diamide. Hydrogenobyrinate a,c diamide + Cobalt ion + ATP + H2O <=> Cob(II)yrinate a,c diamide + Orthophosphate + ADP + H+ (R05227, EC 6.6.1.2). Catalysed by cobaltochelatase CobN: GXM_06426.

## Cobalamin biosynthesis, cobyrinate a,c-diamide => cobalamin (module M00122, partly present)
(1) Cob(II)yrinate a,c diamide => Adenosyl cobyrinate a,c diamide. 2 ATP + 2 Cob(II)yrinate a,c diamide + [Reduced NADPH---hemoprotein reductase] <=> 2 Triphosphate + 2 Adenosyl cobyrinate a,c diamide + [Oxidized NADPH---hemoprotein reductase] (R12184, EC 2.5.1.17). Catalysed by cob(I)alamin adenosyltransferase: GXM_03948; cob(I)alamin adenosyltransferase: GXM_05809, GXM_06839.
(2) Adenosyl cobyrinate a,c diamide => Adenosyl cobyrinate hexaamide. Adenosyl cobyrinate a,c diamide + 4 L-Glutamine + 4 ATP + 4 H2O <=> Adenosyl cobyrinate hexaamide + 4 L-Glutamate + 4 Orthophosphate + 4 ADP (R05225, EC 6.3.5.10). Catalysed by adenosylcobyric acid synthase: GXM_02009.
(3) Adenosyl cobyrinate hexaamide => Adenosyl cobinamide. ATP + Adenosyl cobyrinate hexaamide + (R)-1-Aminopropan-2-ol <=> ADP + Orthophosphate + Adenosyl cobinamide (R07302, EC 6.3.1.10). Catalysed by adenosylcobinamide-phosphate synthase: GXM_01297.
(4) Adenosyl cobinamide => Adenosyl cobinamide phosphate. Adenosyl cobinamide + ATP <=> Adenosyl cobinamide phosphate + ADP (R05221, EC 2.7.1.156). Catalysed by adenosylcobinamide kinase / adenosylcobinamide-phosphate guanylyltransferase: GXM_06675. Alternatively: Adenosyl cobinamide + GTP <=> Adenosyl cobinamide phosphate + GDP (R06558, EC 2.7.1.156). Catalysed by adenosylcobinamide kinase / adenosylcobinamide-phosphate guanylyltransferase: GXM_06675.
Alternative to steps 3-4: Adenosyl cobyrinate hexaamide => Adenosyl cobinamide phosphate. Adenosyl cobyrinate hexaamide + D-1-Aminopropan-2-ol O-phosphate + ATP <=> Adenosyl cobinamide phosphate + ADP + Orthophosphate (R06529, EC 6.3.1.10). Catalysed by adenosylcobinamide-phosphate synthase: GXM_01297.
(5) Adenosyl cobinamide phosphate => Adenosine-GDP-cobinamide. Adenosyl cobinamide phosphate + GTP <=> Adenosine-GDP-cobinamide + Diphosphate (R05222, EC 2.7.7.62). Catalysed by adenosylcobinamide kinase / adenosylcobinamide-phosphate guanylyltransferase: GXM_06675.
(6) New starting compound: Dimethylbenzimidazole => N1-(5-Phospho-alpha-D-ribosyl)-5,6-dimethylbenzimidazole. Reaction R04148. No gene is listed for this step.
(7) N1-(5-Phospho-alpha-D-ribosyl)-5,6-dimethylbenzimidazole => alpha-Ribazole. Reaction R04594. No gene is listed for this step.
(8) Adenosine-GDP-cobinamide + alpha-Ribazole => Cobamide coenzyme. Cobamide coenzyme + GMP <=> Adenosine-GDP-cobinamide + alpha-Ribazole (R05223, EC 2.7.8.26). Catalysed by adenosylcobinamide-GDP ribazoletransferase: GXM_01810.

## Further reactions
Coproporphyrin III => Fe-coproporphyrin III. Fe-coproporphyrin III + 2 H+ <=> Coproporphyrin III + Fe2+ (R11329, EC 4.99.1.9). Catalysed by protoporphyrin/coproporphyrin ferrochelatase: GXM_01334, GXM_04123.
Cob(I)yrinate a,c diamide => Adenosyl cobyrinate a,c diamide. Cob(I)yrinate a,c diamide + ATP <=> Adenosyl cobyrinate a,c diamide + Triphosphate (R05220, EC 2.5.1.17). Catalysed by cob(I)alamin adenosyltransferase: GXM_03948; cob(I)alamin adenosyltransferase: GXM_05809, GXM_06839.
Uroporphyrinogen I => Coproporphyrinogen I. Uroporphyrinogen I <=> Coproporphyrinogen I + 4 CO2 (R04972, EC 4.1.1.37). Catalysed by uroporphyrinogen decarboxylase: GXM_02749.
Protoporphyrin => Magnesium protoporphyrin. ATP + Protoporphyrin + Magnesium cation + H2O <=> ADP + Orthophosphate + Magnesium protoporphyrin + 2 H+ (R03877, EC 6.6.1.1). Catalysed by magnesium chelatase subunit H: GXM_01280, GXM_02062; magnesium chelatase subunit D: GXM_04159; magnesium chelatase subunit I: GXM_01723.
Magnesium protoporphyrin => Magnesium protoporphyrin monomethyl ester. S-Adenosyl-L-methionine + Magnesium protoporphyrin <=> S-Adenosyl-L-homocysteine + Magnesium protoporphyrin monomethyl ester (R04237, EC 2.1.1.11). Catalysed by magnesium-protoporphyrin O-methyltransferase: GXM_06070.
Magnesium protoporphyrin monomethyl ester => 13(1)-Hydroxy-magnesium-protoporphyrin IX 13-monomethyl ester. Magnesium protoporphyrin monomethyl ester + NADPH + H+ + Oxygen <=> 13(1)-Hydroxy-magnesium-protoporphyrin IX 13-monomethyl ester + NADP+ + H2O (R06265, EC 1.14.13.81). Catalysed by magnesium-protoporphyrin IX monomethyl ester (oxidative) cyclase: GXM_02364, GXM_06469.
13(1)-Hydroxy-magnesium-protoporphyrin IX 13-monomethyl ester => 13(1)-Oxo-magnesium-protoporphyrin IX 13-monomethyl ester. 13(1)-Hydroxy-magnesium-protoporphyrin IX 13-monomethyl ester + NADPH + H+ + Oxygen <=> 13(1)-Oxo-magnesium-protoporphyrin IX 13-monomethyl ester + NADP+ + 2 H2O (R06266, EC 1.14.13.81). Catalysed by magnesium-protoporphyrin IX monomethyl ester (oxidative) cyclase: GXM_02364, GXM_06469.
13(1)-Oxo-magnesium-protoporphyrin IX 13-monomethyl ester => Divinylprotochlorophyllide. 13(1)-Oxo-magnesium-protoporphyrin IX 13-monomethyl ester + NADPH + H+ + Oxygen <=> Divinylprotochlorophyllide + NADP+ + 2 H2O (R06267, EC 1.14.13.81). Catalysed by magnesium-protoporphyrin IX monomethyl ester (oxidative) cyclase: GXM_02364, GXM_06469.
Protochlorophyllide => Chlorophyllide. Chlorophyllide + NADP+ <=> Protochlorophyllide + NADPH + H+ (R03845, EC 1.3.1.33). Catalysed by protochlorophyllide reductase: GXM_04849.
Chlorophyllide => Chlorophyll a. Chlorophyllide + Phytyl diphosphate <=> Chlorophyll a + Diphosphate (R06284, EC 2.5.1.62). Catalysed by chlorophyll/bacteriochlorophyll a synthase: GXM_02835.
Bacteriochlorophyllide b => Geranylgeranyl bacteriochlorophyllide b. Bacteriochlorophyllide b + Geranylgeranyl diphosphate <=> Geranylgeranyl bacteriochlorophyllide b + Diphosphate (R11517, EC 2.5.1.133). Catalysed by chlorophyll/bacteriochlorophyll a synthase: GXM_02835.
Geranylgeranyl bacteriochlorophyllide b => Bacteriochlorophyll b. Geranylgeranyl bacteriochlorophyllide b + 3 NADPH + 3 H+ <=> Bacteriochlorophyll b + 3 NADP+ (R11518, EC 1.3.1.111). Catalysed by geranylgeranyl diphosphate/geranylgeranyl-bacteriochlorophyllide a reductase: GXM_02661.
Bacteriochlorophyllide a => Geranylgeranyl bacteriochlorophyllide a. Geranylgeranyl diphosphate + Bacteriochlorophyllide a <=> Geranylgeranyl bacteriochlorophyllide a + Diphosphate (R11514, EC 2.5.1.133). Catalysed by chlorophyll/bacteriochlorophyll a synthase: GXM_02835.
Geranylgeranyl bacteriochlorophyllide a => Bacteriochlorophyll a. Bacteriochlorophyll a + 3 NADP+ <=> Geranylgeranyl bacteriochlorophyllide a + 3 NADPH + 3 H+ (R11226, EC 1.3.1.111). Catalysed by geranylgeranyl diphosphate/geranylgeranyl-bacteriochlorophyllide a reductase: GXM_02661.
Chlorophyllide b => Chlorophyll b. Chlorophyllide b + Phytyl diphosphate <=> Chlorophyll b + Diphosphate (R09067, EC 2.5.1.62). Catalysed by chlorophyll/bacteriochlorophyll a synthase: GXM_02835.
Protochlorophyllide => Chlorophyllide. Chlorophyllide + Oxidized ferredoxin + 2 ADP + 2 Orthophosphate <=> Protochlorophyllide + Reduced ferredoxin + 2 ATP + 2 H2O (R06282, EC 1.3.7.7). Catalysed by light-independent protochlorophyllide reductase subunit L: GXM_04639; light-independent protochlorophyllide reductase subunit N: GXM_04641; light-independent protochlorophyllide reductase subunit B: GXM_04217.
Divinylprotochlorophyllide => Divinyl chlorophyllide a. Divinyl chlorophyllide a + NADP+ <=> Divinylprotochlorophyllide + NADPH + H+ (R06286, EC 1.3.1.33). Catalysed by protochlorophyllide reductase: GXM_04849.
Divinylprotochlorophyllide => Protochlorophyllide. Protochlorophyllide + 2 Oxidized ferredoxin <=> Divinylprotochlorophyllide + 2 Reduced ferredoxin + 2 H+ (R11519, EC 1.3.7.13). Catalysed by 3,8-divinyl protochlorophyllide a 8-vinyl-reductase (ferredoxin): GXM_03620.
Fe2+ => Fe3+. Oxygen + 4 Fe2+ + 4 H+ <=> 4 Fe3+ + 2 H2O (R00078, EC 1.16.3.1). Catalysed by bacterioferritin: GXM_01166.
Biliverdin => Bilirubin. Bilirubin + NAD+ <=> Biliverdin + NADH + H+ (R02391, EC 1.3.1.24). Catalysed by biliverdin reductase: GXM_05714.
Biliverdin => Bilirubin. Bilirubin + NADP+ <=> Biliverdin + NADPH + H+ (R02393, EC 1.3.1.24). Catalysed by biliverdin reductase: GXM_05714.
Biliverdin => (3Z)-Phycocyanobilin. Biliverdin + 4 Reduced ferredoxin <=> (3Z)-Phycocyanobilin + 4 Oxidized ferredoxin (R05817, EC 1.3.7.5). Catalysed by phycocyanobilin:ferredoxin oxidoreductase: GXM_04246.
Biliverdin => 15,16-Dihydrobiliverdin. Biliverdin + Reduced ferredoxin <=> 15,16-Dihydrobiliverdin + Oxidized ferredoxin (R05818, EC 1.3.7.2). Catalysed by 15,16-dihydrobiliverdin:ferredoxin oxidoreductase: GXM_07874.
15,16-Dihydrobiliverdin => (3Z)-Phycoerythrobilin. 15,16-Dihydrobiliverdin + Reduced ferredoxin <=> (3Z)-Phycoerythrobilin + Oxidized ferredoxin (R05819, EC 1.3.7.3). Catalysed by phycoerythrobilin:ferredoxin oxidoreductase: GXM_07875.
Heme => Heme O. Heme + H2O + trans,trans-Farnesyl diphosphate <=> Heme O + Diphosphate (R07411, EC 2.5.1.141). Catalysed by heme o synthase: GXM_06145.
Heme O => Heme A. Heme O + H2O + 2 Acceptor <=> Heme A + 2 Reduced acceptor (R07412, EC 1.17.99.9). Catalysed by heme a synthase: GXM_06147.
Heme => Biliverdin + Fe2+. Heme + 6 Reduced ferredoxin + 3 Oxygen + 6 H+ <=> Biliverdin + Fe2+ + CO + 6 Oxidized ferredoxin + 3 H2O (R11579, EC 1.14.15.20). Catalysed by heme oxygenase (biliverdin-producing, ferredoxin): GXM_03216, GXM_02139, GXM_08166.
Heme => Biliverdin-IX-delta + Fe2+. Heme + 3 Reduced acceptor + 3 Oxygen <=> Biliverdin-IX-delta + CO + Fe2+ + 3 Acceptor + 3 H2O (R11816, EC 1.14.99.58). Catalysed by heme oxygenase (biliverdin-IX-beta and delta-forming): GXM_00056.
Heme => Biliverdin-IX-beta + Fe2+. Heme + 3 Reduced acceptor + 3 Oxygen <=> Biliverdin-IX-beta + CO + Fe2+ + 3 Acceptor + 3 H2O (R11817, EC 1.14.99.58). Catalysed by heme oxygenase (biliverdin-IX-beta and delta-forming): GXM_00056.
Cob(I)alamin => Cobamide coenzyme. ATP + Cob(I)alamin <=> Triphosphate + Cobamide coenzyme (R01492, EC 2.5.1.17). Catalysed by cob(I)alamin adenosyltransferase: GXM_03948; cob(I)alamin adenosyltransferase: GXM_05809, GXM_06839.
Cobinamide => Adenosyl cobinamide. ATP + Cobinamide <=> Triphosphate + Adenosyl cobinamide (R07268, EC 2.5.1.17). Catalysed by cob(I)alamin adenosyltransferase: GXM_03948; cob(I)alamin adenosyltransferase: GXM_05809, GXM_06839.

## Modules complete in this genome
Heme biosynthesis, plants and bacteria, glutamate => heme (M00121)
